Organism: Neomicrococcus aestuarii B18, genome GCF_001887245.1 (Actinomycetota); 1 of 46 orthologous groups of one pathway present.

- Csa3, CRISPR-associated protein Csa3, CARF domain (COG3415): BHE16_RS08245 (WP_232317982.1, 370 aa), BHE16_RS08530 (WP_011113072.1, 329 aa), BHE16_RS09790 (WP_071894692.1, 390 aa)
Not found in this genome: Cas3 (COG1203), Csm5 (COG1332), Cmr4 (COG1336), Csm3 (COG1337), Cas2 (COG1343), Cas10 (COG1353), Cmr1 (COG1367), Csm2 (COG1421), Cas4 (COG1468), Csx1 (COG1517), Cas1 (COG1518), Csm4 (COG1567), Cas6 (COG1583), Cmr6 (COG1604), Cas5 (COG1688), Cmr3 (COG1769), Cas7 (COG1857), Cas3 (COG2254), Cmr5 (COG3337), Cas9 (COG3513), Cas7 (COG3649), Csm6 (COG4006), Cas4 (COG4343), Cas6a (COG5551), Cas10d (COG5930), Cas12a (COG5931), Cas3f (COG5932), Cas5f (COG5933), Cas6e (COG5934), Cas6f (COG5935), Cas7f (COG5936), Cas8a4 (COG5937), Cas8b1 (COG5938), Cas8b2 (COG5939), Cas8b3 (COG5940), Cas8c (COG5941), Cas8e (COG5942), Cas8f (COG5943), Cas8g1 (COG5944), Csb1gr7 (COG5945), Csb5gr5 (COG5946), Csc1gr5 (COG5947), Csc2gr7 (COG5948), Cse2gr11 (COG5949), Csx10gr5 (COG5950)

Pathway or system: CRISPR-Cas system.
